Glutamine biosynthesis in Pseudoglutamicibacter albus UMB0715

Genome GCF_002871855.1 (Actinomycetota); 4 of 6 orthologous groups present.

- GdhA, Glutamate dehydrogenase (COG0334; EC 1.4.1.2;EC 1.4.1.4): CJ193_RS04400 (WP_101629782.1, 446 aa)
- GlnA, Glutamine synthetase (COG0174; EC 6.3.1.2): CJ193_RS08670 (WP_101629600.1, 474 aa)
- GltB2, Glutamate synthase domain 2 (COG0069; EC 1.4.1.13): CJ193_RS06180 (WP_233430974.1, 516 aa)
- GltD, NADPH-dependent glutamate synthase small chain (COG0493; EC 1.4.1.13): CJ193_RS07015 (WP_101630406.1, 471 aa)
Not found in this genome: GltB1 (COG0067), GltB3 (COG0070)
